Paenibacillus illinoisensis So839b

Carbohydrate-active enzymes of this genome, by CAZy family (locus or protein name [GenBank protein]).
Taxonomy ID: 59845
Lineage: cellular organisms; Bacteria; Bacillati; Bacillota; Bacilli; Caryophanales; Paenibacillaceae; Paenibacillus
Glycoside Hydrolases (GH) in 172 proteins; GlycosylTransferases (GT) in 56 proteins; Polysaccharide Lyases (PL) in 12 proteins; Carbohydrate Esterases (CE) in 18 proteins; Auxiliary Activitys (AA) in 1 proteins; Carbohydrate-Binding Modules (CBM) in 51 proteins

GH1
  ACM7Q1_24345 [XOT04958.1]
  ACM7Q1_05840 [XOT06878.1]
  ACM7Q1_27415 [XOT05500.1]
  ACM7Q1_02065 [XOT06173.1]
  ACM7Q1_27420 [XOT05501.1]
  ACM7Q1_02115 [XOT06182.1]
  ACM7Q1_26885 [XOT05404.1]
GH2
  ACM7Q1_09905 [XOT08549.1]
  ACM7Q1_03400 [XOT06414.1]
  ACM7Q1_24310 [XOT04951.1]
  ACM7Q1_08330 [XOT07341.1]
  ACM7Q1_12845 [XOT08172.1]
  ACM7Q1_09495 [XOT07562.1]
  ACM7Q1_06825 [XOT07058.1]
  ACM7Q1_06625 [XOT07023.1]
GH2+CBM6+CBM6
  ACM7Q1_15605 [XOT03394.1]
GH3
  ACM7Q1_02875 [XOT06320.1]
  ACM7Q1_16500 [XOT03560.1]
  ACM7Q1_00670 (NagZ) [XOT05910.1]
  ACM7Q1_04590 [XOT06642.1]
  ACM7Q1_07675 (NagZ) [XOT07219.1]
  ACM7Q1_19090 [XOT08663.1]
  ACM7Q1_15835 [XOT03437.1]
  ACM7Q1_18410 (NagZ) [XOT03914.1]
  ACM7Q1_19155 [XOT04018.1]
  ACM7Q1_25335 [XOT05125.1]
  ACM7Q1_11195 [XOT07873.1]
  ACM7Q1_02915 [XOT06327.1]
  ACM7Q1_09715 [XOT07601.1]
GH3+CBM6
  ACM7Q1_22225 [XOT04577.1]
GH4
  ACM7Q1_03025 [XOT06347.1]
  ACM7Q1_19015 [XOT03993.1]
  ACM7Q1_15305 [XOT03337.1]
GH5
  ACM7Q1_03040 [XOT06350.1]
  ACM7Q1_07440 [XOT07177.1]
GH5+CBM13
  ACM7Q1_03210 [XOT08477.1]
GH5+CBM46
  ACM7Q1_07385 [XOT07166.1]
  ACM7Q1_21055 [XOT04357.1]
GH8
  ACM7Q1_03215 [XOT06380.1]
GH10
  ACM7Q1_03130 [XOT06367.1]
GH11
  ACM7Q1_03230 [XOT06383.1]
GH13
  ACM7Q1_03935 [XOT06516.1]
  ACM7Q1_21995 [XOT04533.1]
  ACM7Q1_03930 [XOT06515.1]
  ACM7Q1_07995 (TreC) [XOT07278.1]
  ACM7Q1_08010 [XOT07281.1]
GH13+CBM20
  ACM7Q1_15635 [XOT03400.1]
GH16
  ACM7Q1_04840 [XOT08490.1]
  ACM7Q1_03240 (BglS) [XOT06385.1]
GH18
  ACM7Q1_06755 [XOT07045.1]
  ACM7Q1_00250 [XOT05834.1]
  ACM7Q1_08390 [XOT07352.1]
  ACM7Q1_24740 [XOT05034.1]
GH18+CBM12
  ACM7Q1_21225 [XOT04390.1]
GH20+GH3
  ACM7Q1_27710 [XOT05556.1]
GH23
  ACM7Q1_10720 [XOT07782.1]
  ACM7Q1_28370 [XOT05681.1]
GH25
  ACM7Q1_28840 [XOT05762.1]
  ACM7Q1_14360 [XOT08440.1]
GH26
  ACM7Q1_11895 [XOT07999.1]
GH27
  ACM7Q1_04360 [XOT06598.1]
  ACM7Q1_06040 [XOT06915.1]
  ACM7Q1_10045 [XOT08551.1]
GH28
  ACM7Q1_18190 [XOT03873.1]
GH29
  ACM7Q1_00235 [XOT08774.1]
  ACM7Q1_07060 [XOT07104.1]
  ACM7Q1_19135 [XOT04014.1]
  ACM7Q1_19115 [XOT04010.1]
GH30
  ACM7Q1_07085 [XOT07109.1]
  ACM7Q1_15830 [XOT03436.1]
  ACM7Q1_27260 [XOT05471.1]
GH30+CBM35
  ACM7Q1_04095 [XOT06547.1]
GH31
  ACM7Q1_09725 (YicI) [XOT07603.1]
GH32
  ACM7Q1_13310 [XOT08257.1]
  ACM7Q1_27745 [XOT05563.1]
  ACM7Q1_07410 [XOT07171.1]
GH35
  ACM7Q1_27265 [XOT05472.1]
  ACM7Q1_19130 [XOT04013.1]
  ACM7Q1_06260 [XOT06955.1]
GH36
  ACM7Q1_10010 [XOT07656.1]
  ACM7Q1_13875 [XOT08352.1]
GH38
  ACM7Q1_25340 [XOT05126.1]
  ACM7Q1_06345 [XOT06971.1]
  ACM7Q1_25355 [XOT05129.1]
  ACM7Q1_19085 [XOT04005.1]
GH39
  ACM7Q1_02905 [XOT06325.1]
GH42
  ACM7Q1_08320 [XOT07339.1]
  ACM7Q1_09775 [XOT07613.1]
  ACM7Q1_09545 [XOT07570.1]
GH43
  ACM7Q1_04065 [XOT06541.1]
  ACM7Q1_03135 [XOT06368.1]
  ACM7Q1_04960 [XOT06712.1]
  ACM7Q1_07190 [XOT07130.1]
  ACM7Q1_16660 [XOT03587.1]
GH43+CBM32+CBM42
  ACM7Q1_20880 [XOT04323.1]
GH43+CBM91
  ACM7Q1_06155 [XOT06937.1]
  ACM7Q1_03140 [XOT06369.1]
  ACM7Q1_05160 [XOT06748.1]
  ACM7Q1_04090 [XOT06546.1]
  ACM7Q1_03125 [XOT06366.1]
GH51
  ACM7Q1_07185 [XOT07129.1]
  ACM7Q1_14600 [XOT03205.1]
  ACM7Q1_19710 [XOT04107.1]
GH52
  ACM7Q1_05435 [XOT06800.1]
GH53
  ACM7Q1_25230 [XOT08726.1]
  ACM7Q1_09780 [XOT07614.1]
GH67
  ACM7Q1_05430 [XOT06799.1]
GH68
  ACM7Q1_27740 [XOT05562.1]
GH76
  ACM7Q1_06365 [XOT06975.1]
GH78
  ACM7Q1_03405 [XOT06415.1]
  ACM7Q1_03395 [XOT06413.1]
  ACM7Q1_02080 [XOT06176.1]
GH85
  ACM7Q1_25305 [XOT05120.1]
GH88
  ACM7Q1_12810 [XOT08165.1]
  ACM7Q1_19225 [XOT04029.1]
  ACM7Q1_05320 [XOT06777.1]
  ACM7Q1_18355 [XOT03903.1]
GH94
  ACM7Q1_16105 [XOT03485.1]
  ACM7Q1_11190 [XOT07872.1]
  ACM7Q1_22545 [XOT04639.1]
GH95
  ACM7Q1_24340 [XOT04957.1]
  ACM7Q1_04185 [XOT06564.1]
  ACM7Q1_06540 [XOT07009.1]
  ACM7Q1_10015 [XOT07657.1]
  ACM7Q1_10005 [XOT07655.1]
GH105
  ACM7Q1_06545 [XOT08504.1]
  ACM7Q1_05150 [XOT06746.1]
  ACM7Q1_05950 [XOT06898.1]
  ACM7Q1_16165 [XOT03496.1]
  ACM7Q1_18925 [XOT03976.1]
  ACM7Q1_25880 [XOT05227.1]
  ACM7Q1_26755 [XOT05379.1]
GH106
  ACM7Q1_25870 [XOT05225.1]
GH110
  ACM7Q1_10020 [XOT07658.1]
GH112
  ACM7Q1_16160 (GnpA) [XOT03495.1]
GH113
  ACM7Q1_21570 [XOT04456.1]
GH125
  ACM7Q1_14785 [XOT03240.1]
  ACM7Q1_03770 [XOT06484.1]
  ACM7Q1_25345 [XOT05127.1]
GH126
  ACM7Q1_21190 [XOT04383.1]
GH127
  ACM7Q1_03470 [XOT06428.1]
GH130
  ACM7Q1_21535 [XOT04449.1]
  ACM7Q1_21560 [XOT04454.1]
  ACM7Q1_03790 [XOT06488.1]
GH140
  ACM7Q1_03365 [XOT06407.1]
GH146
  ACM7Q1_15695 [XOT03411.1]
GH151
  ACM7Q1_12825 [XOT08168.1]
GH154
  ACM7Q1_02940 [XOT06332.1]
GH159
  ACM7Q1_08160 [XOT07308.1]
GH171
  ACM7Q1_18415 [XOT03915.1]
GH173+CBMnc+CBMnc+CBMnc
  ACM7Q1_03360 [XOT06406.1]
GHnc
  ACM7Q1_08210 [XOT07317.1]
  ACM7Q1_15480 [XOT03369.1]
  ACM7Q1_15460 [XOT03365.1]
  ACM7Q1_04640 [XOT06651.1]
GT2
  ACM7Q1_21820 (fragment) [XOT04502.1]
  ACM7Q1_25515 [XOT05160.1]
  ACM7Q1_21835 [XOT04505.1]
  ACM7Q1_16035 [XOT03471.1]
  ACM7Q1_00450 [XOT08778.1]
  ACM7Q1_25505 [XOT05158.1]
  ACM7Q1_06960 [XOT07084.1]
  ACM7Q1_21810 [XOT04500.1]
  ACM7Q1_11630 [XOT07948.1]
  ACM7Q1_12330 [XOT08074.1]
  ACM7Q1_25750 [XOT05202.1]
  ACM7Q1_22745 [XOT04679.1]
  ACM7Q1_14200 [XOT08411.1]
  ACM7Q1_12950 [XOT08190.1]
  ACM7Q1_21205 [XOT04386.1]
  ACM7Q1_20800 [XOT04308.1]
  ACM7Q1_19250 [XOT04034.1]
  ACM7Q1_07015 [XOT07095.1]
  ACM7Q1_24445 [XOT08716.1]
  ACM7Q1_21815 [XOT04501.1]
  ACM7Q1_25510 [XOT05159.1]
  ACM7Q1_25530 [XOT05162.1]
  ACM7Q1_07290 [XOT07148.1]
  ACM7Q1_24440 [XOT04976.1]
  ACM7Q1_25755 [XOT05203.1]
GT4
  ACM7Q1_14230 (fragment) [XOT08417.1]
  ACM7Q1_12100 [XOT08037.1]
  ACM7Q1_25765 [XOT05205.1]
  ACM7Q1_14215 [XOT08414.1]
  ACM7Q1_25780 [XOT05208.1]
  ACM7Q1_26795 [XOT05387.1]
  ACM7Q1_14205 [XOT08412.1]
  ACM7Q1_21580 [XOT04458.1]
  ACM7Q1_14210 [XOT08413.1]
  ACM7Q1_01510 (BshA) [XOT06072.1]
  ACM7Q1_10090 [XOT07669.1]
  ACM7Q1_25725 [XOT05197.1]
  ACM7Q1_14220 [XOT08415.1]
  ACM7Q1_21830 [XOT04504.1]
GT5
  ACM7Q1_02630 (GlgA) [XOT06278.1]
GT26
  ACM7Q1_18710 [XOT03953.1]
  ACM7Q1_22960 [XOT04715.1]
GT28
  ACM7Q1_14295 [XOT08607.1]
  ACM7Q1_28540 (MurG) [XOT05712.1]
  ACM7Q1_11640 [XOT07950.1]
GT35
  ACM7Q1_08025 [XOT07283.1]
GT51
  ACM7Q1_02295 [XOT06216.1]
  ACM7Q1_13050 [XOT08206.1]
  ACM7Q1_19735 [XOT04112.1]
  ACM7Q1_00135 [XOT05815.1]
GT119
  ACM7Q1_22795 [XOT08696.1]
  ACM7Q1_07790 [XOT07241.1]
  ACM7Q1_22790 [XOT04687.1]
  ACM7Q1_28535 (SpovE) [XOT05711.1]
  ACM7Q1_00180 (FtsW) [XOT05824.1]
GTnc
  ACM7Q1_03090 (fragment) [XOT06360.1]
PL1
  ACM7Q1_21525 [XOT04447.1]
PL1+CBM108+CE8
  ACM7Q1_05155 [XOT06747.1]
PL3
  ACM7Q1_15920 [XOT03453.1]
PL9
  ACM7Q1_00520 [XOT08780.1]
  ACM7Q1_27575 [XOT05532.1]
PL10
  ACM7Q1_22495 (PelA) [XOT04630.1]
PL11
  ACM7Q1_15320 [XOT08622.1]
  ACM7Q1_17710 [XOT08649.1]
PL11+CE12+CE12
  ACM7Q1_03875 [XOT06504.1]
PL33
  ACM7Q1_18360 [XOT03904.1]
PL42
  ACM7Q1_06965 [XOT07085.1]
PLnc
  ACM7Q1_09335 (fragment) [XOT08539.1]
CE2
  ACM7Q1_20860 [XOT04319.1]
CE4
  ACM7Q1_01190 [XOT06010.1]
  ACM7Q1_11065 (PdaA) [XOT07849.1]
  ACM7Q1_27780 [XOT05569.1]
  ACM7Q1_09870 [XOT07630.1]
  ACM7Q1_07835 [XOT07249.1]
  ACM7Q1_16690 [XOT03593.1]
  ACM7Q1_26575 [XOT05347.1]
  ACM7Q1_08945 [XOT07458.1]
  ACM7Q1_02665 [XOT06284.1]
  ACM7Q1_23760 (PdaB) [XOT04866.1]
CE8
  ACM7Q1_21215 [XOT04388.1]
CE9
  ACM7Q1_27705 [XOT08754.1]
  ACM7Q1_25835 (NagA) [XOT05219.1]
CE12
  ACM7Q1_16795 [XOT08639.1]
CE14
  ACM7Q1_01505 (Bshb1) [XOT06071.1]
AA10+CBM12
  ACM7Q1_04645 [XOT06652.1]
CBM12+GH18
  ACM7Q1_21220 [XOT04389.1]
CBM13+GH43
  ACM7Q1_15265 [XOT03330.1]
CBM22+CBM22+CBM22+GH10+CBM9
  ACM7Q1_16285 [XOT03518.1]
CBM32
  ACM7Q1_05300 (fragment) [XOT06773.1]
CBM32+CBM32+GH87
  ACM7Q1_04805 [XOT06683.1]
CBM32+GH53+CBM47
  ACM7Q1_01845 [XOT06136.1]
CBM34+GH13
  ACM7Q1_17820 [XOT03804.1]
  ACM7Q1_15615 [XOT03396.1]
  ACM7Q1_02640 [XOT06280.1]
CBM35+GH36
  ACM7Q1_09995 [XOT07653.1]
CBM48+GH13
  ACM7Q1_02625 (GlgB) [XOT06277.1]
  ACM7Q1_26765 (PulA) [XOT05381.1]
  ACM7Q1_26770 (PulA) [XOT05382.1]
CBM50
  ACM7Q1_02660 [XOT06283.1]
  ACM7Q1_17910 [XOT03821.1]
  ACM7Q1_14500 [XOT03187.1]
  ACM7Q1_02340 [XOT06224.1]
  ACM7Q1_06740 [XOT07042.1]
  ACM7Q1_10470 [XOT07737.1]
  ACM7Q1_14405 [XOT08609.1]
  ACM7Q1_20595 [XOT04270.1]
CBM50+CBM50
  ACM7Q1_26250 [XOT05297.1]
CBM54
  ACM7Q1_05000 [XOT06718.1]
CBM54+GH16+CBM4+CBM4+CBM6+CBM4+CBM4
  ACM7Q1_03270 [XOT06390.1]
CBM66+CBM66+GH32+CBM66+CBM13
  ACM7Q1_13300 [XOT08255.1]
CBM66+GH43
  ACM7Q1_07530 [XOT07191.1]
CBM67+GH78
  ACM7Q1_04600 [XOT06644.1]
CBMnc
  ACM7Q1_00240 [XOT05832.1]